Glutathione metabolism in Rhodopseudomonas faecalis

Class: Sulfur metabolism. Proteins placed by automatic annotation (unreviewed entries).

Member: glutathione gamma-glutamate hydrolase (EC 3.4.19.13); gamma-glutamyltransferase (EC 2.3.2.2). Genes: BJ122_12928 (A0A318T7J9), BJ122_12210 (A0A318T9Q5)
  glutathione + H2O = L-cysteinylglycine + L-glutamate [RHEA:28807]
  an S-substituted glutathione + H2O = an S-substituted L-cysteinylglycine + L-glutamate [RHEA:59468]
  an N-terminal (5-L-glutamyl)-[peptide] + an alpha-amino acid = 5-L-glutamyl amino acid + an N-terminal L-alpha-aminoacyl-[peptide] [RHEA:23904]
